Organism: Aegilops tauschii
Source: MapMan bin assignment (PLAZA 5.0)

Genes assigned to this bin (1):
- AET7Gv20969100

MapMan bin: Cell cycle organisation > mitosis and meiosis > metaphase to anaphase transition > Anaphase-Promoting Complex/Cyclosome (APC/C)-dependent ubiquitination > APC/C E3 ubiquitin protein ligase complex > arc lamp subcomplex > component APC3
Identifier: 13.3.3.1.1.2.1
Parent bin: Cell cycle organisation > mitosis and meiosis > metaphase to anaphase transition > Anaphase-Promoting Complex/Cyclosome (APC/C)-dependent ubiquitination > APC/C E3 ubiquitin protein ligase complex > arc lamp subcomplex
